# Ribosome biogenesis in eukaryotes - Corynebacterium pelargi
KEGG pathway cpeg03008
Organism: Corynebacterium pelargi (Prokaryotes > Bacteria > Actinomycetota > Corynebacterium)
The steps and any description are KEGG's general ones. This genome's genes are matched to them by orthology.
Class: Genetic Information Processing > Translation

Ribosomes are the cellular factories responsible for making proteins. In eukaryotes, ribosome biogenesis involves the production and correct assembly of four rRNAs and about 80 ribosomal proteins. It requires hundreds of factors not present in the mature particle. In the absence of these proteins, ribosome biogenesis is stalled and cell growth is terminated even under optimal growth conditions. The primary pre-rRNA transcript is assembled into the 90S pre-ribosome, which contains both 40S and 60S assembly factors. Within this complex, the pre-rRNA is cleaved. pre-60S ribosomes are subjected to several sequential processing steps in the nucleoplasm involving numerous assembly intermediates before it is exported to the cytoplasm and matured into the 60S ribosomal subunit. The pre-40S ribosome is matured to the small ribosomal subunit in the cytoplasm by cleavage.

## Genes
* rnc (CPELA_04095): Ribonuclease 3 [K03685; EC 3.1.26.3]
* orn (CPELA_02595): Oligoribonuclease [K13288; EC 3.1.-.-]
